Glycolate biosynthesis in Photorhabdus namnaonensis

Class: Organic acid metabolism. Proteins placed by automatic annotation (unreviewed entries).

Sub-pathway: glycolate from 2-phosphoglycolate
Step 1 of 1: phosphoglycolate phosphatase (EC 3.1.3.18). Genes: gph_2 (Phpb_01985, A0A1B8YIK1)
  2-phosphoglycolate + H2O = glycolate + phosphate [RHEA:14369]
